A KEGG organism pathway
Organism: Aquaspirillum sp. LM1 (Prokaryotes > Bacteria > Betaproteobacteria > Aquaspirillum)
Projected from a reference pathway through KEGG orthologs, so not all of it need apply to this organism.
Only part of this genome's gene assignments is listed here.

[Reaction sequence 1]
(1) 5-Phospho-alpha-D-ribose 1-diphosphate + L-Glutamine => 5-Phosphoribosylamine. 5-Phosphoribosylamine + Diphosphate + L-Glutamate <=> L-Glutamine + 5-Phospho-alpha-D-ribose 1-diphosphate + H2O (R01072, EC 2.4.2.14). Catalysed by amidophosphoribosyltransferase: BXU06_07595.
(2) 5-Phosphoribosylamine => 5'-Phosphoribosylglycinamide. ATP + 5-Phosphoribosylamine + Glycine <=> ADP + Orthophosphate + 5'-Phosphoribosylglycinamide (R04144, EC 6.3.4.13). Catalysed by phosphoribosylamine---glycine ligase: BXU06_14690.
(3) 5'-Phosphoribosylglycinamide => 5'-Phosphoribosyl-N-formylglycinamide. 10-Formyltetrahydrofolate + 5'-Phosphoribosylglycinamide <=> Tetrahydrofolate + 5'-Phosphoribosyl-N-formylglycinamide (R04325, EC 2.1.2.2). Catalysed by phosphoribosylglycinamide formyltransferase 1: BXU06_06745. Alternatively: Formate + ATP + 5'-Phosphoribosylglycinamide <=> ADP + Orthophosphate + 5'-Phosphoribosyl-N-formylglycinamide (R06974, EC 6.3.1.21). Catalysed by phosphoribosylglycinamide formyltransferase 2: BXU06_03000.
(4) 5'-Phosphoribosyl-N-formylglycinamide => 2-(Formamido)-N1-(5'-phosphoribosyl)acetamidine. ATP + 5'-Phosphoribosyl-N-formylglycinamide + L-Glutamine + H2O <=> ADP + Orthophosphate + 2-(Formamido)-N1-(5'-phosphoribosyl)acetamidine + L-Glutamate (R04463, EC 6.3.5.3). Catalysed by phosphoribosylformylglycinamidine synthase: BXU06_04660.
(5) 2-(Formamido)-N1-(5'-phosphoribosyl)acetamidine => Aminoimidazole ribotide. ATP + 2-(Formamido)-N1-(5'-phosphoribosyl)acetamidine <=> ADP + Orthophosphate + Aminoimidazole ribotide (R04208, EC 6.3.3.1). Catalysed by phosphoribosylformylglycinamidine cyclo-ligase: BXU06_06740.
(6) Aminoimidazole ribotide => 5-Carboxyamino-1-(5-phospho-D-ribosyl)imidazole. ATP + Aminoimidazole ribotide + HCO3- <=> ADP + Orthophosphate + 5-Carboxyamino-1-(5-phospho-D-ribosyl)imidazole (R07404, EC 6.3.4.18). Catalysed by 5-(carboxyamino)imidazole ribonucleotide synthase: BXU06_16535.
(7) 5-Carboxyamino-1-(5-phospho-D-ribosyl)imidazole <=> 1-(5-Phospho-D-ribosyl)-5-amino-4-imidazolecarboxylate (R07405, EC 5.4.99.18). Catalysed by 5-(carboxyamino)imidazole ribonucleotide mutase: BXU06_16540.
(8) 1-(5-Phospho-D-ribosyl)-5-amino-4-imidazolecarboxylate <=> 1-(5'-Phosphoribosyl)-5-amino-4-(N-succinocarboxamide)-imidazole. ATP + 1-(5-Phospho-D-ribosyl)-5-amino-4-imidazolecarboxylate + L-Aspartate <=> ADP + Orthophosphate + 1-(5'-Phosphoribosyl)-5-amino-4-(N-succinocarboxamide)-imidazole (R04591, EC 6.3.2.6). Catalysed by phosphoribosylaminoimidazole-succinocarboxamide synthase: BXU06_16525.
(9) 1-(5'-Phosphoribosyl)-5-amino-4-(N-succinocarboxamide)-imidazole <=> 1-(5'-Phosphoribosyl)-5-amino-4-imidazolecarboxamide. 1-(5'-Phosphoribosyl)-5-amino-4-(N-succinocarboxamide)-imidazole <=> Fumarate + 1-(5'-Phosphoribosyl)-5-amino-4-imidazolecarboxamide (R04559, EC 4.3.2.2). Catalysed by adenylosuccinate lyase: BXU06_12110.
(10) 1-(5'-Phosphoribosyl)-5-amino-4-imidazolecarboxamide => 1-(5'-Phosphoribosyl)-5-formamido-4-imidazolecarboxamide. 10-Formyltetrahydrofolate + 1-(5'-Phosphoribosyl)-5-amino-4-imidazolecarboxamide <=> Tetrahydrofolate + 1-(5'-Phosphoribosyl)-5-formamido-4-imidazolecarboxamide (R04560, EC 2.1.2.3). Catalysed by phosphoribosylaminoimidazolecarboxamide formyltransferase / IMP cyclohydrolase: BXU06_14695.
(11) 1-(5'-Phosphoribosyl)-5-formamido-4-imidazolecarboxamide <=> IMP. IMP + H2O <=> 1-(5'-Phosphoribosyl)-5-formamido-4-imidazolecarboxamide (R01127, EC 3.5.4.10). Catalysed by phosphoribosylaminoimidazolecarboxamide formyltransferase / IMP cyclohydrolase: BXU06_14695.

[Reaction sequence 2 (genes listed for only part of it)]
(1) AMP => IMP. Reaction R00181.
(2) IMP => Inosine. IMP + H2O <=> Inosine + Orthophosphate (R01126, EC 3.1.3.5). Catalysed by 5'-nucleotidase: BXU06_15575; 5'/3'-nucleotidase: BXU06_11910.
(3) From the substrate of step 1: AMP => Adenosine. AMP + H2O <=> Adenosine + Orthophosphate (R00183, EC 3.1.3.5). Catalysed by 5'-nucleotidase: BXU06_15575; 5'/3'-nucleotidase: BXU06_11910.
(4) Adenosine => Inosine. Adenosine + H2O <=> Inosine + Ammonia (R01560, EC 3.5.4.4). Catalysed by adenosine deaminase: BXU06_05370; purine-nucleoside/S-methyl-5'-thioadenosine phosphorylase / adenosine deaminase: BXU06_07155.
(5) Inosine <=> Hypoxanthine. Inosine + Orthophosphate <=> Hypoxanthine + alpha-D-Ribose 1-phosphate (R01863, EC 2.4.2.1). Catalysed by purine-nucleoside/S-methyl-5'-thioadenosine phosphorylase / adenosine deaminase: BXU06_07155; purine/pyrimidine-nucleoside phosphorylase: BXU06_05435.
(6) Hypoxanthine => Xanthine. Hypoxanthine + NAD+ + H2O <=> Xanthine + NADH + H+ (R01768, EC 1.17.1.4). Catalysed by xanthine dehydrogenase small subunit: BXU06_13575; xanthine dehydrogenase large subunit: BXU06_13580.
(7) Xanthine => Urate. Xanthine + NAD+ + H2O <=> Urate + NADH + H+ (R02103, EC 1.17.1.4). Catalysed by xanthine dehydrogenase small subunit: BXU06_13575; xanthine dehydrogenase large subunit: BXU06_13580.

[Reaction sequence 3]
(1) IMP => Xanthosine 5'-phosphate. IMP + NAD+ + H2O <=> Xanthosine 5'-phosphate + NADH + H+ (R01130, EC 1.1.1.205). Catalysed by IMP dehydrogenase: BXU06_08585.
(2) Xanthosine 5'-phosphate => GMP. ATP + Xanthosine 5'-phosphate + Ammonia <=> AMP + Diphosphate + GMP (R01230, EC 6.3.5.2). Catalysed by GMP synthase (glutamine-hydrolysing): BXU06_01365, BXU06_02155. Alternatively: ATP + Xanthosine 5'-phosphate + L-Glutamine + H2O <=> AMP + Diphosphate + GMP + L-Glutamate (R01231, EC 6.3.5.2). Catalysed by GMP synthase (glutamine-hydrolysing): BXU06_01365, BXU06_02155.
(3) GMP <=> GDP. ATP + GMP <=> ADP + GDP (R00332, EC 2.7.4.8). Catalysed by guanylate kinase: BXU06_02035.
(4) GDP <=> GTP. ATP + GDP <=> ADP + GTP (R00330, EC 2.7.4.6). Catalysed by nucleoside-diphosphate kinase: BXU06_03575.

[Reaction sequence 4]
(1) IMP => N6-(1,2-Dicarboxyethyl)-AMP. GTP + IMP + L-Aspartate <=> GDP + Orthophosphate + N6-(1,2-Dicarboxyethyl)-AMP (R01135, EC 6.3.4.4). Catalysed by adenylosuccinate synthase: BXU06_03640.
(2) N6-(1,2-Dicarboxyethyl)-AMP => AMP. N6-(1,2-Dicarboxyethyl)-AMP <=> Fumarate + AMP (R01083, EC 4.3.2.2). Catalysed by adenylosuccinate lyase: BXU06_12110.
(3) AMP <=> ADP. ATP + AMP <=> 2 ADP (R00127, EC 2.7.4.3). Catalysed by adenylate kinase: BXU06_10025.
(4) ADP <=> ATP. ATP + NDP <=> ADP + Nucleoside triphosphate (R00331, EC 2.7.4.6). Catalysed by nucleoside-diphosphate kinase: BXU06_03575.

[Reaction sequence 5]
(1) ADP => dADP. dADP + Thioredoxin disulfide + H2O <=> Thioredoxin + ADP (R02017, EC 1.17.4.1). Catalysed by ribonucleoside-diphosphate reductase alpha chain: BXU06_07470; ribonucleoside-diphosphate reductase beta chain: BXU06_07465.
(2) dADP <=> dATP. ATP + dADP <=> ADP + dATP (R01137, EC 2.7.4.6). Catalysed by nucleoside-diphosphate kinase: BXU06_03575.
(3) New starting compound: GDP => dGDP. dGDP + Thioredoxin disulfide + H2O <=> GDP + Thioredoxin (R02019, EC 1.17.4.1). Catalysed by ribonucleoside-diphosphate reductase alpha chain: BXU06_07470; ribonucleoside-diphosphate reductase beta chain: BXU06_07465.
(4) dGDP <=> dGTP. ATP + dGDP <=> ADP + dGTP (R01857, EC 2.7.4.6). Catalysed by nucleoside-diphosphate kinase: BXU06_03575.
(5) New starting compound: CDP => dCDP. dCDP + Thioredoxin disulfide + H2O <=> Thioredoxin + CDP (R02024, EC 1.17.4.1). Catalysed by ribonucleoside-diphosphate reductase alpha chain: BXU06_07470; ribonucleoside-diphosphate reductase beta chain: BXU06_07465.
(6) dCDP => dCTP. ATP + dCDP <=> ADP + dCTP (R02326, EC 2.7.4.6). Catalysed by nucleoside-diphosphate kinase: BXU06_03575.
(7) New starting compound: UDP => dUDP. dUDP + Thioredoxin disulfide + H2O <=> Thioredoxin + UDP (R02018, EC 1.17.4.1). Catalysed by ribonucleoside-diphosphate reductase alpha chain: BXU06_07470; ribonucleoside-diphosphate reductase beta chain: BXU06_07465.
(8) dUDP => dUTP. ATP + dUDP <=> ADP + dUTP (R02331, EC 2.7.4.6). Catalysed by nucleoside-diphosphate kinase: BXU06_03575.

[Reaction sequence 6]
(1) GMP => Guanosine. GMP + H2O <=> Guanosine + Orthophosphate (R01227, EC 3.1.3.5). Catalysed by 5'-nucleotidase: BXU06_15575; 5'/3'-nucleotidase: BXU06_11910.
(2) Guanosine <=> Guanine. Guanosine + Orthophosphate <=> Guanine + alpha-D-Ribose 1-phosphate (R02147, EC 2.4.2.1). Catalysed by purine-nucleoside/S-methyl-5'-thioadenosine phosphorylase / adenosine deaminase: BXU06_07155; purine/pyrimidine-nucleoside phosphorylase: BXU06_05435.
(3) Guanine => Xanthine. Guanine + H2O <=> Xanthine + Ammonia (R01676, EC 3.5.4.3). Catalysed by guanine deaminase: BXU06_13605.
(4) Xanthine => Urate. Reaction R02103 (BXU06_13575, BXU06_13580), as in step 7 of reaction sequence 2.

[Reaction sequence 7 (genes listed for only part of it)]
(1) Xanthine => Urate. Reaction R02103 (BXU06_13575, BXU06_13580), as in step 7 of reaction sequence 2.
(2) Urate => 5-Hydroxyisourate. Reaction R02106 or R09514.
(3) 5-Hydroxyisourate => 5-Hydroxy-2-oxo-4-ureido-2,5-dihydro-1H-imidazole-5-carboxylate. 5-Hydroxyisourate + H2O <=> 5-Hydroxy-2-oxo-4-ureido-2,5-dihydro-1H-imidazole-5-carboxylate (R06601, EC 3.5.2.17). Catalysed by 5-hydroxyisourate hydrolase: BXU06_12825.
(4) 5-Hydroxy-2-oxo-4-ureido-2,5-dihydro-1H-imidazole-5-carboxylate => (S)-Allantoin. 5-Hydroxy-2-oxo-4-ureido-2,5-dihydro-1H-imidazole-5-carboxylate <=> (S)-Allantoin + CO2 (R06604, EC 4.1.1.97). Catalysed by 2-oxo-4-hydroxy-4-carboxy-5-ureidoimidazoline decarboxylase: BXU06_12830.
(5) (S)-Allantoin <=> Allantoate. (S)-Allantoin + H2O <=> Allantoate (R02425, EC 3.5.2.5). Catalysed by allantoinase: BXU06_12810.
(6) Allantoate <=> Urea. Allantoate + H2O <=> (S)-Ureidoglycolate + Urea (R02422, EC 3.5.3.4). Catalysed by allantoicase: BXU06_12805.

[Further reactions]
- D-Ribose 5-phosphate => 5-Phospho-alpha-D-ribose 1-diphosphate. ATP + D-Ribose 5-phosphate <=> AMP + 5-Phospho-alpha-D-ribose 1-diphosphate (R01049, EC 2.7.6.1). Catalysed by ribose-phosphate pyrophosphokinase: BXU06_12380.
- Adenine => Hypoxanthine. Adenine + H2O <=> Hypoxanthine + Ammonia (R01244, EC 3.5.4.2). Catalysed by adenine deaminase: BXU06_14275.
- Hypoxanthine => IMP. IMP + Diphosphate <=> Hypoxanthine + 5-Phospho-alpha-D-ribose 1-diphosphate (R01132, EC 2.4.2.8). Catalysed by hypoxanthine phosphoribosyltransferase: BXU06_03335.
- dAMP <=> dADP. ATP + dAMP <=> ADP + dADP (R01547, EC 2.7.4.3). Catalysed by adenylate kinase: BXU06_10025.
- dAMP <=> Deoxyadenosine. dAMP + H2O <=> Deoxyadenosine + Orthophosphate (R02088, EC 3.1.3.5). Catalysed by 5'-nucleotidase: BXU06_15575; 5'/3'-nucleotidase: BXU06_11910.
- Deoxyadenosine => Deoxyinosine. Deoxyadenosine + H2O <=> Deoxyinosine + Ammonia (R02556, EC 3.5.4.4). Catalysed by adenosine deaminase: BXU06_05370.
- Adenosine <=> AMP. ATP + Adenosine <=> ADP + AMP (R00185, EC 2.7.1.20). Catalysed by adenosine kinase: BXU06_13730.
- Adenosine <=> Adenine. Adenosine + Orthophosphate <=> Adenine + alpha-D-Ribose 1-phosphate (R01561, EC 2.4.2.1). Catalysed by purine-nucleoside/S-methyl-5'-thioadenosine phosphorylase / adenosine deaminase: BXU06_07155; purine/pyrimidine-nucleoside phosphorylase: BXU06_05435.
- Xanthine => Xanthosine 5'-phosphate. Xanthosine 5'-phosphate + Diphosphate <=> Xanthine + 5-Phospho-alpha-D-ribose 1-diphosphate (R02142, EC 2.4.2.22, 2.4.2.8). Catalysed by hypoxanthine phosphoribosyltransferase: BXU06_03335; xanthine phosphoribosyltransferase: BXU06_12815.
- Xanthosine 5'-phosphate => Xanthosine. Xanthosine 5'-phosphate + H2O <=> Xanthosine + Orthophosphate (R02719, EC 3.1.3.5). Catalysed by 5'-nucleotidase: BXU06_15575; 5'/3'-nucleotidase: BXU06_11910.
- Xanthosine <=> Xanthine. Xanthosine + Orthophosphate <=> Xanthine + alpha-D-Ribose 1-phosphate (R02297, EC 2.4.2.1). Catalysed by purine/pyrimidine-nucleoside phosphorylase: BXU06_05435.
- (S)-Ureidoglycolate <=> Urea + Glyoxylate. (S)-Ureidoglycolate <=> Glyoxylate + Urea (R00776, EC 4.3.2.3). Catalysed by ureidoglycolate lyase: BXU06_12800.
- Urea => HCO3- + Ammonia. Urea + 2 H2O <=> HCO3- + 2 Ammonia (R13420, EC 3.5.1.5). Catalysed by urease subunit alpha: BXU06_02705; urease subunit beta: BXU06_02700; urease subunit gamma: BXU06_02695.
- P1,P4-Bis(5'-adenosyl)tetraphosphate => ADP. P1,P4-Bis(5'-adenosyl)tetraphosphate + H2O <=> 2 ADP (R00125, EC 3.6.1.41). Catalysed by bis(5'-nucleosyl)-tetraphosphatase (symmetrical): BXU06_12335.
- ATP => 3',5'-Cyclic AMP. ATP <=> 3',5'-Cyclic AMP + Diphosphate (R00089, EC 4.6.1.1). Catalysed by adenylate cyclase: BXU06_15855.
- ATP => dATP. ATP + Formate <=> dATP + CO2 + H2O (R11634, EC 1.1.98.6). Catalysed by ribonucleoside-triphosphate reductase (formate): BXU06_02510.
- Guanine => GMP. GMP + Diphosphate <=> Guanine + 5-Phospho-alpha-D-ribose 1-diphosphate (R01229, EC 2.4.2.22, 2.4.2.8). Catalysed by hypoxanthine phosphoribosyltransferase: BXU06_03335; xanthine phosphoribosyltransferase: BXU06_12815.
- dGTP => dGMP. dGTP + H2O <=> dGMP + Diphosphate (R01855, EC 3.6.1.-). Catalysed by XTP/dITP diphosphohydrolase: BXU06_09335.
- dGMP <=> Deoxyguanosine. dGMP + H2O <=> Deoxyguanosine + Orthophosphate (R01968, EC 3.1.3.5). Catalysed by 5'-nucleotidase: BXU06_15575; 5'/3'-nucleotidase: BXU06_11910.
- dGMP <=> dGDP. ATP + dGMP <=> ADP + dGDP (R02090, EC 2.7.4.8). Catalysed by guanylate kinase: BXU06_02035.
- N6-Succino-2-amino-2'-deoxyadenylate => dZMP. N6-Succino-2-amino-2'-deoxyadenylate <=> dZMP + Fumarate (R12851, EC 4.3.2.2). Catalysed by adenylosuccinate lyase: BXU06_12110.
- dZMP => dZDP. dZMP + ATP <=> dZDP + ADP (R12852, EC 2.7.4.8). Catalysed by guanylate kinase: BXU06_02035.
- dZDP => dZTP. dZDP + ATP <=> dZTP + ADP (R12853, EC 2.7.4.6). Catalysed by nucleoside-diphosphate kinase: BXU06_03575.
- dGTP => Deoxyguanosine. dGTP + H2O <=> Deoxyguanosine + Triphosphate (R01856, EC 3.1.5.1). Catalysed by dGTPase: BXU06_06355.
- GTP => Guanosine 3'-diphosphate 5'-triphosphate. ATP + GTP <=> AMP + Guanosine 3'-diphosphate 5'-triphosphate (R00429, EC 2.7.6.5). Catalysed by GTP pyrophosphokinase: BXU06_02970; GTP diphosphokinase / guanosine-3',5'-bis(diphosphate) 3'-diphosphatase: BXU06_02025.
- Guanosine 3'-diphosphate 5'-triphosphate <=> Guanosine 3',5'-bis(diphosphate). Guanosine 3'-diphosphate 5'-triphosphate + H2O <=> Guanosine 3',5'-bis(diphosphate) + Orthophosphate (R03409, EC 3.6.1.11, 3.6.1.40). Catalysed by exopolyphosphatase / guanosine-5'-triphosphate,3'-diphosphate pyrophosphatase: BXU06_04820.
- Guanosine 3',5'-bis(diphosphate) <=> GDP. Guanosine 3',5'-bis(diphosphate) + H2O <=> GDP + Diphosphate (R00336, EC 3.1.7.2). Catalysed by GTP diphosphokinase / guanosine-3',5'-bis(diphosphate) 3'-diphosphatase: BXU06_02025.
- GTP => 3',5'-Cyclic GMP. GTP <=> 3',5'-Cyclic GMP + Diphosphate (R00434, EC 4.6.1.1). Catalysed by adenylate cyclase: BXU06_15855.
- GTP => dGTP. GTP + Formate <=> dGTP + CO2 + H2O (R11633, EC 1.1.98.6). Catalysed by ribonucleoside-triphosphate reductase (formate): BXU06_02510.
- IDP <=> ITP. ATP + IDP <=> ADP + ITP (R00722, EC 2.7.4.6). Catalysed by nucleoside-diphosphate kinase: BXU06_03575.
- ITP => IMP. ITP + H2O <=> IMP + Diphosphate (R00720, EC 3.6.1.66). Catalysed by XTP/dITP diphosphohydrolase: BXU06_09335.
- ADP-ribose => D-Ribose 5-phosphate. ADP-ribose + H2O <=> AMP + D-Ribose 5-phosphate (R01054, EC 3.6.1.13, 3.6.1.-). Catalysed by ADP-ribose diphosphatase: BXU06_05945.
- alpha-D-Ribose 1-phosphate <=> D-Ribose 5-phosphate (R01057, EC 5.4.2.2). Catalysed by phosphomannomutase / phosphoglucomutase: BXU06_07990.
- XTP => Xanthosine 5'-phosphate. XTP + H2O <=> Xanthosine 5'-phosphate + Diphosphate (R02720, EC 3.6.1.66). Catalysed by XTP/dITP diphosphohydrolase: BXU06_09335.
- dIDP <=> dITP. ATP + dIDP <=> ADP + dITP (R03530, EC 2.7.4.6). Catalysed by nucleoside-diphosphate kinase: BXU06_03575.
- dITP => 2'-Deoxyinosine 5'-phosphate. dITP + H2O <=> 2'-Deoxyinosine 5'-phosphate + Diphosphate (R03531, EC 3.6.1.66). Catalysed by XTP/dITP diphosphohydrolase: BXU06_09335.
- 3'-AMP => Adenosine. 3'-AMP + H2O <=> Adenosine + Orthophosphate (R01562, EC 3.1.3.6). Catalysed by 5'/3'-nucleotidase: BXU06_11910.
- Guanosine 3'-phosphate => Guanosine. Guanosine 3'-phosphate + H2O <=> Guanosine + Orthophosphate (R02148, EC 3.1.3.6). Catalysed by 5'/3'-nucleotidase: BXU06_11910.
- Sulfate => Adenylyl sulfate. ATP + Sulfate <=> Diphosphate + Adenylyl sulfate (R00529, EC 2.7.7.4). Catalysed by sulfate adenylyltransferase subunit 1: BXU06_08475; sulfate adenylyltransferase subunit 2: BXU06_08470.

Name of this pathway: Purine metabolism - Aquaspirillum sp. LM1
KEGG pathway aql00230
Class: Metabolism > Nucleotide metabolism

[Modules complete in this genome]
- De novo purine biosynthesis, PRPP + glutamine => IMP (M00048)
- Adenine ribonucleotide biosynthesis, IMP => ADP,ATP (M00049)
- Guanine ribonucleotide biosynthesis, IMP => GDP,GTP (M00050)
- Deoxyribonucleotide biosynthesis, ADP/GDP/CDP/UDP => dATP/dGTP/dCTP/dUTP (M00053)
- PRPP biosynthesis, ribose-5P => PRPP (M00005)
- Guanine ribonucleotide degradation, GMP => Urate (M00959)
- Adenine ribonucleotide degradation, AMP => Urate (M00958)
